Organism: Chenopodium quinoa
Source: MapMan bin assignment (PLAZA 5.0)

Genes assigned to this bin (2):
- AUR62016080
- AUR62021289

MapMan bin: Protein homeostasis > proteolysis > metallopeptidase activities > M48 families > zinc metalloprotease (OMA1)
Identifier: 19.4.5.5.3
Parent bin: Protein homeostasis > proteolysis > metallopeptidase activities > M48 families
